superpathway of L-isoleucine biosynthesis I

Organism: Phyllostachys edulis
Source: MosobambooCyc enzyme list, placed on PMN pathways by enzyme name (computationally predicted pathway/genome database)

Steps:
[L-aspartate biosynthesis]
1. oxaloacetate + L-glutamate <=> L-aspartate + 2-oxoglutarate (EC 2.6.1.1; ASPAMINOTRANS-RXN)
   enzyme: aspartate transaminase, encoded by PH02Gene00787, PH02Gene15015, PH02Gene13342, PH02Gene18327, PH02Gene20693, PH02Gene21198, PH02Gene40289, PH02Gene35465, PH02Gene13031, PH02Gene26560, PH02Gene41987, PH02Gene32343, PH02Gene22301, PH02Gene42654
[L-homoserine biosynthesis]
2. L-aspartate + ATP => L-aspartyl-4-phosphate + ADP (EC 2.7.2.4; ASPARTATEKIN-RXN)
   enzyme: aspartate kinase, encoded by PH02Gene08385, PH02Gene12071, PH02Gene34142, PH02Gene12500, PH02Gene28551, PH02Gene32656, PH02Gene21626
3. L-aspartyl-4-phosphate + NADPH + H+ <=> L-aspartate 4-semialdehyde + phosphate + NADP+ (EC 1.2.1.11; ASPARTATE-SEMIALDEHYDE-DEHYDROGENASE-RXN)
   enzyme: aspartate-semialdehyde dehydrogenase, encoded by PH02Gene18885, PH02Gene18304, PH02Gene15793, PH02Gene09787
4. L-aspartate 4-semialdehyde + NAD(P)H + H+ => L-homoserine + NAD(P)+ (EC 1.1.1.3; HOMOSERDEHYDROG-RXN)
   enzyme: homoserine dehydrogenase, encoded by PH02Gene34142, PH02Gene40177, PH02Gene32656, PH02Gene21626
[L-threonine biosynthesis]
5. L-homoserine + ATP => H+ + O-phospho-L-homoserine + ADP (EC 2.7.1.39; HOMOSERKIN-RXN)
   enzyme: homoserine kinase, encoded by PH02Gene27916
6. O-phospho-L-homoserine + H2O => phosphate + L-threonine (EC 4.2.3.1; THRESYN-RXN)
   enzyme: threonine synthase, encoded by PH02Gene42244, PH02Gene21089, PH02Gene01450
[L-isoleucine biosynthesis I (from threonine)]
7. L-threonine => (Z)-2-aminobutenoate + H2O (RXN-15122)
   enzyme: threonine deaminase, encoded by PH02Gene09903, PH02Gene35800, PH02Gene18456
8. (Z)-2-aminobutenoate => 2-iminobutanoate (RXN-15121; spontaneous)
9. 2-iminobutanoate + H2O => 2-oxobutanoate + ammonium (EC 3.5.99.10; RXN-15123; spontaneous)
   follows step 7
10. H+ + pyruvate + 2-oxobutanoate => (S)-2-aceto-2-hydroxybutanoate + CO2 (EC 2.2.1.6; ACETOOHBUTSYN-RXN)
   no enzyme is linked to this step in the database
   follows step 7
11. H+ + (S)-2-aceto-2-hydroxybutanoate + NADPH => (R)-2,3-dihydroxy-3-methylpentanoate + NADP+ (EC 1.1.1.86; ACETOOHBUTREDUCTOISOM-RXN)
   no enzyme is linked to this step in the database
12. (R)-2,3-dihydroxy-3-methylpentanoate => (3S)-3-methyl-2-oxopentanoate + H2O (EC 4.2.1.9; DIHYDROXYMETVALDEHYDRAT-RXN)
   no enzyme is linked to this step in the database
13. L-glutamate + (3S)-3-methyl-2-oxopentanoate => L-isoleucine + 2-oxoglutarate (EC 2.6.1.42; BRANCHED-CHAINAMINOTRANSFERILEU-RXN)
   no enzyme is linked to this step in the database

Genes (33): PH02Gene00787, PH02Gene15015, PH02Gene13342, PH02Gene18327, PH02Gene20693, PH02Gene21198, PH02Gene40289, PH02Gene35465, PH02Gene13031, PH02Gene26560, PH02Gene41987, PH02Gene32343, PH02Gene22301, PH02Gene42654, PH02Gene08385, PH02Gene12071, PH02Gene34142, PH02Gene12500, PH02Gene28551, PH02Gene32656, PH02Gene21626, PH02Gene18885, PH02Gene18304, PH02Gene15793, PH02Gene09787, PH02Gene40177, PH02Gene27916, PH02Gene42244, PH02Gene21089, PH02Gene01450, PH02Gene09903, PH02Gene35800, PH02Gene18456

Identifier: PWY-3001
Pathway class: L-isoleucine Biosynthesis
Sub-pathways: L-isoleucine biosynthesis I (from threonine); L-threonine biosynthesis; L-homoserine biosynthesis; L-aspartate biosynthesis
Linked pathways: oxaloacetate -> TCA cycle I (prokaryotic)
Evidence in the reference record: computational

Summary (from the reference record of this pathway):
In AraCyc: This pathway has been computationally predicted to exist in Arabidopsis thaliana and has been filtered through a preliminary screen of human curation, during which it was assessed, based on various cues found in the literature (e.g.: chemical compounds found in Arabidopsis; mention of pathway/reactions), that the pathway might be relevant in Arabidopsis. Nevertheless, its existence in Arabidopsis requires to be experimentally ascertained. Further curation will ensue to confirm the first pass of validation.
